# PDE2A
Organism: Homo sapiens
Evidence: text mining, prediction, high-throughput screens or automatic expansion of pathway diagrams; not curated as such by hand
Identifier: O00408
Protein name: cGMP-dependent 3',5'-cyclic phosphodiesterase

Text-mined or predicted regulation:
1. HIF1A (Hypoxia-inducible factor 1-alpha) regulates transcription of PDE2A [PAZAR, DoRothEA confidence D; PMID 21447827]
2. Transcription factors without a cited paper, each regulates transcription of PDE2A: ASCL1, HSF1, IRF9, KLF13, KLF9, MAF, NR2F1, RARA, ZHX1, ZKSCAN1 [ReMap, DoRothEA confidence D]; CEBPA, CTCF, EGR1, ESR1, ETS1, GATA3, MITF, STAT1, TFAP2C, TP53 [PAZAR, DoRothEA confidence D]; GATA2, TAL1 [ARACNe-GTEx, PAZAR, DoRothEA confidence D]; REST [ENCODE-proximal, ReMap, DoRothEA confidence D]; SOX2, VDR [HOCOMOCO, PAZAR, DoRothEA confidence C]; SREBF2 [HOCOMOCO, ReMap, DoRothEA confidence C]; ZNF263 [PAZAR, ReMap, DoRothEA confidence B]